One subsystem of EMBL GEMs Morganella psychrotolerans GCSL P101, a genome-scale metabolic model of Morganella psychrotolerans GCSL P101: 49 reactions and 67 genes.
The model file names no subsystems; reactions are grouped by the subsystem or pathway that their identifiers have in BiGG, VMH, KEGG or MetaCyc, so a group may be only a fragment of its pathway.

reaction | equation | compartment | EC | gene rule | PMID
ATP synthase (four protons for one ATP) (periplasm) | ADP [cytosol] + Phosphate [cytosol] + 4 H+ [periplasm] → ATP [cytosol] + 3 H+ [cytosol] + H2O [cytosol] | several | 3.6.3.14 | (atpE and ABD043_RS17120 and atpB and atpF and atpH and atpA and atpG and atpD) or (atpE and ABD043_RS17120 and atpI and atpB and atpF and atpH and atpA and atpG and atpD) | -
Cytochrome oxidase bd (ubiquinol-8: 2 protons) | 2 H+ [cytosol] + 0.5 O2 [cytosol] + Ubiquinol-8 [cytosol] → H2O [cytosol] + Ubiquinone-8 [cytosol] + 2 H+ [extracellular space] | several | - | cydA and cydB | -
Cytochrome oxidase bd (ubiquinol-8: 2 protons) (periplasm) | 2 H+ [cytosol] + 0.5 O2 [cytosol] + Ubiquinol-8 [cytosol] → H2O [cytosol] + Ubiquinone-8 [cytosol] + 2 H+ [periplasm] | several | - | (ABD043_RS04155 and cydB) or (cydA and cydB) | -
Formate dehydrogenase (quinone-8: 2 protons) | Formate [cytosol] + 3 H+ [cytosol] + Ubiquinone-8 [cytosol] → CO2 [cytosol] + Ubiquinol-8 [cytosol] + 2 H+ [extracellular space] | several | 1.2.2.1 | fdhF or (WP_067367798.1 and fdnI and WP_082970760.1) | -
Formate dehydrogenase (quinone-8) (periplasm) | 2 H+ [cytosol] + Ubiquinone-8 [cytosol] + Formate [periplasm] → Ubiquinol-8 [cytosol] + CO2 [periplasm] + H+ [periplasm] | several | - | (WP_067367798.1 and fdoI) or (fdoI and WP_082970760.1) or (WP_067367795.1 and fdnI and WP_082970760.1) or (WP_067367798.1 and fdnI and WP_082970760.1) | -
Formate dehydrogenase (quinone-8) (periplasm) | 2 H+ [cytosol] + Ubiquinone-8 [cytosol] + Formate [periplasm] → CO2 [cytosol] + Ubiquinol-8 [cytosol] + H+ [periplasm] | several | 1.2.2.1 | (WP_067367798.1 and fdnI and WP_082970760.1) or (WP_067369057.1 and fdoI and WP_082970760.1) | -
Glycerol-3-phosphate dehydrogenase (ubiquinone-8) | Glycerol 3-phosphate + Ubiquinone-8 → Dihydroxyacetone phosphate + Ubiquinol-8 | cytosol | - | glpD or (glpB and glpC) | -
Glycerol-3-phosphate dehydrogenase (demethylmenaquinone-8) | 2-Demethylmenaquinone 8 + Glycerol 3-phosphate → 2-Demethylmenaquinol 8 + Dihydroxyacetone phosphate | cytosol | 1.1.99.5 | glpB and glpC | -
Hydrogenase (ubiquinone-8: 2 protons) | 2 H+ [cytosol] + H2 [cytosol] + Ubiquinone-8 [cytosol] → Ubiquinol-8 [cytosol] + 2 H+ [extracellular space] | several | - | hybO and hybC | -
Hydrogenase (ubiquinone-8: 2 protons) (periplasm) | 2 H+ [cytosol] + H2 [cytosol] + Ubiquinone-8 [cytosol] → Ubiquinol-8 [cytosol] + 2 H+ [periplasm] | several | - | (hybO and hybC) or (hybO and hybA and hybB and hybC) | -
Hydrogenase (Demethylmenaquinone-8: 2 protons) | 2-Demethylmenaquinone 8 [cytosol] + 2 H+ [cytosol] + H2 [cytosol] → 2-Demethylmenaquinol 8 [cytosol] + 2 H+ [extracellular space] | several | 1.18.99.1 | hybO and hybC | -
Hydrogenase (Demethylmenaquinone-8: 2 protons) (periplasm) | 2-Demethylmenaquinone 8 [cytosol] + 2 H+ [cytosol] + H2 [cytosol] → 2-Demethylmenaquinol 8 [cytosol] + 2 H+ [periplasm] | several | 1.18.99.1 | (hybO and hybC) or (hybO and hybA and hybB and hybC) | -
D-lactate dehydrogenase | D-Lactate + Ubiquinone-8 → Pyruvate + Ubiquinol-8 | cytosol | - | dld | -
Pyruvate oxidase | H2O + Pyruvate + Ubiquinone-8 → Acetate + CO2 + Ubiquinol-8 | cytosol | - | poxB | -
L-Lactate dehydrogenase (ubiquinone) | L-Lactate + Ubiquinone-8 → Pyruvate + Ubiquinol-8 | cytosol | 1.1.2.3 | lldD | -
NADH dehydrogenase (ubiquinone-8 & 3 protons) | 4 H+ [cytosol] + Nicotinamide adenine dinucleotide - reduced [cytosol] + Ubiquinone-8 [cytosol] → Nicotinamide adenine dinucleotide [cytosol] + Ubiquinol-8 [cytosol] + 3 H+ [extracellular space] | several | 1.6.5.3 | nuoN and nuoM and nuoL and nuoK and nuoJ and nuoI and nuoH and WP_067363459.1 and nuoF and ABD043_RS02795 and ABD043_RS02790 and nuoC and WP_082970602.1 | -
NADH dehydrogenase (ubiquinone-8 & 3 protons) (periplasm) | 4 H+ [cytosol] + Nicotinamide adenine dinucleotide - reduced [cytosol] + Ubiquinone-8 [cytosol] → Nicotinamide adenine dinucleotide [cytosol] + Ubiquinol-8 [cytosol] + 3 H+ [periplasm] | several | 1.6.5.3 | nuoN and nuoM and nuoL and nuoK and nuoJ and nuoI and nuoH and WP_067363459.1 and nuoF and ABD043_RS02795 and ABD043_RS02790 and nuoC and WP_082970602.1 | -
NADH dehydrogenase (demethylmenaquinone-8 & 3 protons) (periplasm) | 2-Demethylmenaquinone 8 [cytosol] + 4 H+ [cytosol] + Nicotinamide adenine dinucleotide - reduced [cytosol] → 2-Demethylmenaquinol 8 [cytosol] + Nicotinamide adenine dinucleotide [cytosol] + 3 H+ [periplasm] | several | 1.6.5.3 | nuoN and nuoM and nuoL and nuoK and nuoJ and nuoI and nuoH and WP_067363459.1 and nuoF and ABD043_RS02795 and ABD043_RS02790 and nuoC and WP_082970602.1 | -
NADH dehydrogenase (ubiquinone-8 ) | H+ + Nicotinamide adenine dinucleotide - reduced + Ubiquinone-8 → Nicotinamide adenine dinucleotide + Ubiquinol-8 | cytosol | - | ABD043_RS07500 | -
NADH dehydrogenase (demethylmenaquinone-8 & 2.8 protons) | 2-Demethylmenaquinone 8 [cytosol] + 3.8 H+ [cytosol] + Nicotinamide adenine dinucleotide - reduced [cytosol] → 2-Demethylmenaquinol 8 [cytosol] + Nicotinamide adenine dinucleotide [cytosol] + 2.8 H+ [extracellular space] | several | 1.6.5.3 | nuoN and nuoM and nuoL and nuoK and nuoJ and nuoI and nuoH and WP_067363459.1 and nuoF and ABD043_RS02795 and ABD043_RS02790 and nuoC and WP_082970602.1 | -
NADH dehydrogenase (demethylmenaquinone-8 & 0 protons) | 2-Demethylmenaquinone 8 + H+ + Nicotinamide adenine dinucleotide - reduced → 2-Demethylmenaquinol 8 + Nicotinamide adenine dinucleotide | cytosol | - | ABD043_RS07500 | -
NADPH Quinone Reductase (Ubiquinone-8) | H+ + Nicotinamide adenine dinucleotide phosphate - reduced + Ubiquinone-8 → Nicotinamide adenine dinucleotide phosphate + Ubiquinol-8 | cytosol | - | ABD043_RS06985 or ABD043_RS18545 | -
NADPH Quinone Reductase (2-Demethylmenaquinone-8) | 2-Demethylmenaquinone 8 + H+ + Nicotinamide adenine dinucleotide phosphate - reduced → 2-Demethylmenaquinol 8 + Nicotinamide adenine dinucleotide phosphate | cytosol | - | ABD043_RS06985 | -
NAD transhydrogenase | Nicotinamide adenine dinucleotide + Nicotinamide adenine dinucleotide phosphate - reduced → Nicotinamide adenine dinucleotide - reduced + Nicotinamide adenine dinucleotide phosphate | cytosol | 1.6.1.3 | sthA or (pntA and pntB) | -
Nitrate reductase (Ubiquinol-8) | 2 H+ [cytosol] + Nitrate [cytosol] + Ubiquinol-8 [cytosol] → H2O [cytosol] + Nitrite [cytosol] + Ubiquinone-8 [cytosol] + 2 H+ [extracellular space] | several | - | narI and narJ and narH and ABD043_RS10735 | -
Nitrite Reductase (NADH) | 5 H+ + 3 Nicotinamide adenine dinucleotide - reduced + Nitrite → 2 H2O + 3 Nicotinamide adenine dinucleotide + Ammonium | cytosol | 1.7.1.4 | nirB and nirD | -
Nitrate reductase (Ubiquinol-8) (periplasm) | 2 H+ [cytosol] + Nitrate [cytosol] + Ubiquinol-8 [cytosol] → H2O [cytosol] + Nitrite [cytosol] + Ubiquinone-8 [cytosol] + 2 H+ [periplasm] | several | - | narI and narJ and narH and ABD043_RS10735 | -
QRr | H+ + Nicotinamide adenine dinucleotide phosphate - reduced + Ubiquinone → Nicotinamide adenine dinucleotide phosphate + Ubiquinol | cytosol | - | ABD043_RS04805 | -
Tetrathionate Dehydrogenase ubiquinone 8  periplasm | Ubiquinol-8 [cytosol] + Tetrathionate [periplasm] → Ubiquinone-8 [cytosol] + 2 H+ [periplasm] + 2 Thiosulfate [periplasm] | several | - | - | -
NAD(P) transhydrogenase | Nicotinamide adenine dinucleotide - reduced [cytosol] + Nicotinamide adenine dinucleotide phosphate [cytosol] + 2 H+ [extracellular space] → 2 H+ [cytosol] + Nicotinamide adenine dinucleotide [cytosol] + Nicotinamide adenine dinucleotide phosphate - reduced [cytosol] | several | 1.6.1.1 | pntA and pntB | -
NAD(P) transhydrogenase (periplasm) | Nicotinamide adenine dinucleotide - reduced [cytosol] + Nicotinamide adenine dinucleotide phosphate [cytosol] + 2 H+ [periplasm] → 2 H+ [cytosol] + Nicotinamide adenine dinucleotide [cytosol] + Nicotinamide adenine dinucleotide phosphate - reduced [cytosol] | several | 1.6.1.1 | pntA and pntB | -
Thioredoxin reductase (NADPH) | H+ + Nicotinamide adenine dinucleotide phosphate - reduced + Oxidized thioredoxin → Nicotinamide adenine dinucleotide phosphate + Reduced thioredoxin | cytosol | 1.8.1.9 | trxB or ahpF or (trxB and trxA) or (trxB and WP_082970798.1) | -
Cytochrome oxidase bd (menaquinol-8: 2 protons) (periplasm) | 2 H+ [cytosol] + Menaquinol 8 [cytosol] + 0.5 O2 [cytosol] → H2O [cytosol] + Menaquinone 8 [cytosol] + 2 H+ [periplasm] | several | - | cydA and cydB | -
Formate Dehydrogenase (menaquinone-8: 2 protons) | Formate [cytosol] + 3 H+ [cytosol] + Menaquinone 8 [cytosol] → CO2 [cytosol] + Menaquinol 8 [cytosol] + 2 H+ [extracellular space] | several | 1.2.2.1 | WP_067367798.1 and fdnI and WP_082970760.1 | -
Dimethyl sulfoxide reductase (Menaquinol 8) (periplasm) | Menaquinol 8 [cytosol] + Dimethyl sulfoxide [periplasm] → Menaquinone 8 [cytosol] + Dimethyl sulfide [periplasm] + H2O [periplasm] | several | - | - | -
Formate Dehydrogenase (menaquinone-8) (periplasm) | 2 H+ [cytosol] + Menaquinone 8 [cytosol] + Formate [periplasm] → Menaquinol 8 [cytosol] + CO2 [periplasm] + H+ [periplasm] | several | - | (fdoI and WP_082970760.1) or (WP_067367795.1 and fdnI and WP_082970760.1) or (WP_067367798.1 and fdnI and WP_082970760.1) | -
Nitrate reductase (Menaquinol-8) | 2 H+ [cytosol] + Menaquinol 8 [cytosol] + Nitrate [cytosol] → H2O [cytosol] + Menaquinone 8 [cytosol] + Nitrite [cytosol] + 2 H+ [extracellular space] | several | - | narI and narJ and narH and ABD043_RS10735 | -
Formate Dehydrogenase (menaquinone-8) (periplasm) | 2 H+ [cytosol] + Menaquinone 8 [cytosol] + Formate [periplasm] → CO2 [cytosol] + Menaquinol 8 [cytosol] + H+ [periplasm] | several | 1.2.2.1 | (WP_067367798.1 and fdnI and WP_082970760.1) or (WP_067369057.1 and fdoI and WP_082970760.1) | -
Nitrate reductase (Menaquinol-8) (periplasm) | 2 H+ [cytosol] + Menaquinol 8 [cytosol] + Nitrate [cytosol] → H2O [cytosol] + Menaquinone 8 [cytosol] + Nitrite [cytosol] + 2 H+ [periplasm] | several | - | narI and narJ and narH and ABD043_RS10735 | -
Glycerol-3-phosphate dehydrogenase (menaquinone-8) | Glycerol 3-phosphate + Menaquinone 8 → Dihydroxyacetone phosphate + Menaquinol 8 | cytosol | - | glpB and glpC | -
Trimethylamine N-oxide reductase (menaquinol 8) (periplasm) | Menaquinol 8 [cytosol] + H+ [periplasm] + Trimethylamine N-oxide [periplasm] → Menaquinone 8 [cytosol] + H2O [periplasm] + Trimethylamine [periplasm] | several | - | - | -
Hydrogenase (menaquinone8: 2 protons) (periplasm) | 2 H+ [cytosol] + H2 [cytosol] + Menaquinone 8 [cytosol] → Menaquinol 8 [cytosol] + 2 H+ [periplasm] | several | - | (hybO and hybC) or (hybO and hybA and hybB and hybC) | -
L-Lactate dehydrogenase (menaquinone) | L-Lactate + Menaquinone 8 → Menaquinol 8 + Pyruvate | cytosol | 1.1.2.3 | lldD | -
NADH dehydrogenase (menaquinone-8 & 0 protons) | H+ + Menaquinone 8 + Nicotinamide adenine dinucleotide - reduced → Menaquinol 8 + Nicotinamide adenine dinucleotide | cytosol | - | ABD043_RS07500 | -
NADH dehydrogenase (menaquinone-8 & 3 protons) (periplasm) | 4 H+ [cytosol] + Menaquinone 8 [cytosol] + Nicotinamide adenine dinucleotide - reduced [cytosol] → Menaquinol 8 [cytosol] + Nicotinamide adenine dinucleotide [cytosol] + 3 H+ [periplasm] | several | 1.6.5.3 | nuoN and nuoM and nuoL and nuoK and nuoJ and nuoI and nuoH and WP_067363459.1 and nuoF and ABD043_RS02795 and ABD043_RS02790 and nuoC and WP_082970602.1 | -
NADH dehydrogenase (menaquinone-8 & 2 protons) | 3 H+ [cytosol] + Menaquinone 8 [cytosol] + Nicotinamide adenine dinucleotide - reduced [cytosol] → Menaquinol 8 [cytosol] + Nicotinamide adenine dinucleotide [cytosol] + 2 H+ [extracellular space] | several | 1.6.5.3 | nuoN and nuoM and nuoL and nuoK and nuoJ and nuoI and nuoH and WP_067363459.1 and nuoF and ABD043_RS02795 and ABD043_RS02790 and nuoC and WP_082970602.1 | -
NADPH Quinone Reductase (Menaquinone-8) | H+ + Menaquinone 8 + Nicotinamide adenine dinucleotide phosphate - reduced → Menaquinol 8 + Nicotinamide adenine dinucleotide phosphate | cytosol | - | ABD043_RS06985 | -
Fumarate reductase | Fumarate + Ubiquinol-8 → Ubiquinone-8 + Succinate | cytosol | - | frdD and frdC and ABD043_RS11545 and frdA | -
Succinate dehydrogenase (irreversible) | Ubiquinone-8 + Succinate → Fumarate + Ubiquinol-8 | cytosol | - | sdhD and sdhA and ABD043_RS00520 and sdhC | -

Subsystem: Oxidative Phosphorylation